A KEGG organism pathway
Organism: Neisseria sp. KEM232 (Prokaryotes > Bacteria > Betaproteobacteria > Neisseria)
The steps and any description are KEGG's general ones. This genome's genes are matched to them by orthology.

## Reactions
- L-Alanine <=> D-Alanine (R00401, EC 5.1.1.1). Catalysed by alanine racemase: alr (CGZ77_06905).
- D-Alanine => D-Alanyl-D-alanine. ATP + 2 D-Alanine <=> ADP + Orthophosphate + D-Alanyl-D-alanine (R01150, EC 6.3.2.4). Catalysed by D-alanine-D-alanine ligase: CGZ77_09915.
- D-Glutamate => UDP-N-acetylmuramoyl-L-alanyl-D-glutamate. ATP + UDP-N-acetylmuramoyl-L-alanine + D-Glutamate <=> ADP + Orthophosphate + UDP-N-acetylmuramoyl-L-alanyl-D-glutamate (R02783, EC 6.3.2.9). Catalysed by UDP-N-acetylmuramoylalanine--D-glutamate ligase: CGZ77_09935.
- L-Glutamate <=> D-Glutamate (R00260, EC 5.1.1.3). Catalysed by glutamate racemase: CGZ77_11710.
- LL-2,6-Diaminoheptanedioate <=> meso-2,6-Diaminoheptanedioate (R02735, EC 5.1.1.7). Catalysed by diaminopimelate epimerase: CGZ77_07330.
- meso-2,6-Diaminoheptanedioate => L-Lysine. meso-2,6-Diaminoheptanedioate <=> L-Lysine + CO2 (R00451, EC 4.1.1.20). Catalysed by diaminopimelate decarboxylase: lysA (CGZ77_04705).

The pathway described above: D-Amino acid metabolism - Neisseria sp. KEM232
KEGG pathway nek00470
Class: Metabolism > Metabolism of other amino acids
